Organism: Monodon monoceros. Proteins placed by automatic annotation (unreviewed entries).

Member: gluconokinase (EC 2.7.1.12). Genes: IDNK (A0A8C6BZU9)
  D-gluconate + ATP = 6-phospho-D-gluconate + ADP + H(+) [RHEA:19433]

Pathway: D-gluconate degradation (carbohydrate acid metabolism) in Monodon monoceros.
